L-phenylalanine degradation in Rhizobium gallicum bv. gallicum R602sp

Class: Amino-acid degradation. Proteins placed by automatic annotation (unreviewed entries).

Sub-pathway: acetoacetate and fumarate from L-phenylalanine
Step 1 of 6: phenylalanine 4-monooxygenase (EC 1.14.16.1). Genes: phhA (RGR602_CH01436, A0A0B4X2K8)
  (6R)-L-erythro-5,6,7,8-tetrahydrobiopterin + L-phenylalanine + O2 = (4aS,6R)-4a-hydroxy-L-erythro-5,6,7,8-tetrahydrobiopterin + L-tyrosine [RHEA:20273]
Step 4 of 6: homogentisate 1,2-dioxygenase (EC 1.13.11.5). Genes: hmgA (RGR602_PC00750, A0A0B4XE58)
  homogentisate + O2 = 4-maleylacetoacetate + H(+) [RHEA:15449]
